Acinetobacter baumannii TYTH-1
==============================

Carbohydrate-active enzymes of this genome, by CAZy family (locus or protein name [GenBank protein]).
Taxonomy ID: 1100841
Lineage: cellular organisms; Bacteria; Pseudomonadati; Pseudomonadota; Gammaproteobacteria; Moraxellales; Moraxellaceae; Acinetobacter; Acinetobacter calcoaceticus/baumannii complex; Acinetobacter baumannii
Glycoside Hydrolases (GH) in 15 proteins; GlycosylTransferases (GT) in 26 proteins; Carbohydrate Esterases (CE) in 4 proteins; Carbohydrate-Binding Modules (CBM) in 5 proteins

GH3
  M3Q_747 [AFU36839.1]
GH23
  M3Q_3132 [AFU39219.1]
  M3Q_3455 [AFU39540.1]
  M3Q_1446 [AFU37538.1]
  M3Q_3129 [AFU39216.1]
  M3Q_pABCC47 [AII26450.1]
GH23+CBM50+CBM50+CBM50+CBM50+CBM50+CBM50+CBM50+CBM50
  M3Q_1477 [AFU37569.1]
GH24
  M3Q_1454 [AFU37546.1]
GH103
  M3Q_209 [AFU36305.1]
  M3Q_2783 [AFU38871.1]
GH108
  M3Q_1587 [AFU37679.1]
  M3Q_1397 [AFU37489.1]
GHnc
  M3Q_3039 [AFU39126.1]
  M3Q_2784 [AFU38872.1]
GT2
  M3Q_3099 [AFU39186.1]
  M3Q_1238 [AFU37330.1]
  M3Q_767 [AFU36859.1]
  M3Q_2999 [AFU39086.1]
  M3Q_2610 [AFU38699.1]
  M3Q_3388 [AFU39473.1]
  M3Q_292 [AFU36388.1]
  M3Q_296 [AFU36392.1]
  M3Q_2699 [AFU38787.1]
GT4
  M3Q_685 [AFU36777.1]
  M3Q_3387 [AFU39472.1]
  M3Q_293 [AFU36389.1]
  M3Q_749 [AFU36841.1]
  M3Q_295 (fragment) [AFU36391.1]
GT19
  M3Q_2049 [AFU38141.1]
GT20
  M3Q_1007 [AFU37099.1]
GT25
  M3Q_3385 [AFU39470.1]
GT28
  M3Q_73 [AFU36170.1]
GT30
  M3Q_48 [AFU36145.1]
GT51
  M3Q_2749 [AFU38837.1]
  M3Q_1287 [AFU37379.1]
  M3Q_3624 [AFU39709.1]
GT83
  M3Q_3101 [AFU39188.1]
GT119
  M3Q_2782 [AFU38870.1]
  M3Q_512 [AFU36606.1]
GT129
  M3Q_294 [AFU36390.1]
CE4
  M3Q_2611 [AFU38700.1]
  M3Q_90 (fragment) [AFU36187.1]
CE4+GH153
  M3Q_1237 [AFU37329.1]
CE11
  M3Q_67 [AFU36164.1]
CBM50
  M3Q_2943 [AFU39030.1]
  M3Q_392 [AFU36488.1]
  M3Q_1024 [AFU37116.1]
  M3Q_110 [AFU36206.1]